EMBL GEMs Elioraea tepidiphila DSM 17972: Cell Envelope Biosynthesis
Organism: Elioraea tepidiphila DSM 17972
122 reactions and 51 genes.
The model file names no subsystems; reactions are grouped by the subsystem or pathway that their identifiers have in BiGG, VMH, KEGG or MetaCyc, so a group may be only a fragment of its pathway.

1. 3-oxoacyl-[acyl-carrier-protein] reductase (n-C4:0) (3OAR40), EC 1.1.1.100
   Acetoacetyl-ACP + H+ + NADPH <=> (3R)-3-Hydroxyacyl-[acyl-carrier protein] + NADP+  (cytosol)
   Genes: WP_019012903.1 or WP_019014048.1 or WP_019014684.1 or WP_019014937.1 or WP_019015289.1 or WP_019016239.1

2. 3-hydroxyacyl-[acyl-carrier-protein] dehydratase (n-C4:0) (3HAD40), EC 4.2.1.58
   (3R)-3-Hydroxyacyl-[acyl-carrier protein] => But-2-enoyl-[acyl-carrier protein] + H2O  (cytosol)
   Genes: WP_019014311.1

3. Enoyl-[acyl-carrier-protein] reductase (NADH) (n-C4:0) (EAR40x), EC 2.3.1.-
   But-2-enoyl-[acyl-carrier protein] + H+ + NADH => Butyryl-ACP (n-C4:0ACP) + NAD+  (cytosol)
   Genes: WP_019015331.1 or WP_019016332.1

4. 3-oxoacyl-[acyl-carrier-protein] synthase (n-C6:0) (3OAS60), EC 2.3.1.86
   Butyryl-ACP (n-C4:0ACP) + H+ + Malonyl-[acyl-carrier protein] => 3-Oxohexanoyl-[acyl-carrier protein] + Acyl carrier protein + CO2  (cytosol)
   Genes: WP_019015291.1

5. 3-oxoacyl-[acyl-carrier-protein] reductase (n-C6:0) (3OAR60), EC 2.3.1.86
   3-Oxohexanoyl-[acyl-carrier protein] + H+ + NADPH <=> (R)-3-Hydroxyhexanoyl-[acyl-carrier protein] + NADP+  (cytosol)
   Genes: WP_019012903.1 or WP_019014048.1 or WP_019014684.1 or WP_019014937.1 or WP_019015289.1 or WP_019016239.1

6. 3-hydroxyacyl-[acyl-carrier-protein] dehydratase (n-C6:0) (3HAD60), EC 4.2.1.59
   (R)-3-Hydroxyhexanoyl-[acyl-carrier protein] => H2O + Trans-Hex-2-enoyl-[acyl-carrier protein]  (cytosol)
   Genes: WP_019014311.1

7. Enoyl-[acyl-carrier-protein] reductase (NADH) (n-C6:0) (EAR60x), EC 2.3.1.-
   H+ + NADH + Trans-Hex-2-enoyl-[acyl-carrier protein] => Hexanoyl-ACP (n-C6:0ACP) + NAD+  (cytosol)
   Genes: WP_019015331.1 or WP_019016332.1

8. 3-oxoacyl-[acyl-carrier-protein] synthase (n-C8:0) (3OAS80), EC 2.3.1.86
   H+ + Hexanoyl-ACP (n-C6:0ACP) + Malonyl-[acyl-carrier protein] => 3-Oxooctanoyl-[acyl-carrier protein] + Acyl carrier protein + CO2  (cytosol)
   Genes: WP_019015291.1

9. 3-oxoacyl-[acyl-carrier-protein] reductase (n-C8:0) (3OAR80), EC 2.3.1.86
   3-Oxooctanoyl-[acyl-carrier protein] + H+ + NADPH <=> (R)-3-Hydroxyoctanoyl-[acyl-carrier protein] + NADP+  (cytosol)
   Genes: WP_019012903.1 or WP_019014048.1 or WP_019014684.1 or WP_019014937.1 or WP_019015289.1 or WP_019016239.1

10. 3-hydroxyacyl-[acyl-carrier-protein] dehydratase (n-C8:0) (3HAD80), EC 4.2.1.59
   (R)-3-Hydroxyoctanoyl-[acyl-carrier protein] => H2O + Trans-Oct-2-enoyl-[acyl-carrier protein]  (cytosol)
   Genes: WP_019014311.1

11. Enoyl-[acyl-carrier-protein] reductase (NADH) (n-C8:0) (EAR80x), EC 2.3.1.-
   H+ + NADH + Trans-Oct-2-enoyl-[acyl-carrier protein] => NAD+ + Octanoyl-ACP (n-C8:0ACP)  (cytosol)
   Genes: WP_019015331.1 or WP_019016332.1

12. 3-oxoacyl-[acyl-carrier-protein] synthase (n-C10:0) (3OAS100), EC 2.3.1.86
   H+ + Malonyl-[acyl-carrier protein] + Octanoyl-ACP (n-C8:0ACP) => 3-Oxodecanoyl-[acyl-carrier protein] + Acyl carrier protein + CO2  (cytosol)
   Genes: WP_019015291.1

13. 3-oxoacyl-[acyl-carrier-protein] reductase (n-C10:0) (3OAR100), EC 2.3.1.86
   3-Oxodecanoyl-[acyl-carrier protein] + H+ + NADPH <=> (R)-3-Hydroxydecanoyl-[acyl-carrier protein] + NADP+  (cytosol)
   Genes: WP_019012903.1 or WP_019014048.1 or WP_019014684.1 or WP_019014937.1 or WP_019015289.1 or WP_019016239.1

14. 3-hydroxyacyl-[acyl-carrier-protein] dehydratase (n-C10:0) (3HAD100), EC 4.2.1.59
   (R)-3-Hydroxydecanoyl-[acyl-carrier protein] => H2O + Trans-Dec-2-enoyl-[acyl-carrier protein]  (cytosol)
   Genes: WP_019014311.1

15. Enoyl-[acyl-carrier-protein] reductase (NADH) (n-C10:0) (EAR100x), EC 2.3.1.-
   H+ + NADH + Trans-Dec-2-enoyl-[acyl-carrier protein] => Decanoyl-ACP (n-C10:0ACP) + NAD+  (cytosol)
   Genes: WP_019015331.1 or WP_019016332.1

16. 3-oxoacyl-[acyl-carrier-protein] synthase (n-C12:0) (3OAS120), EC 2.3.1.86
   Decanoyl-ACP (n-C10:0ACP) + H+ + Malonyl-[acyl-carrier protein] => 3-Oxododecanoyl-[acyl-carrier protein] + Acyl carrier protein + CO2  (cytosol)
   Genes: WP_019015291.1

17. 3-oxoacyl-[acyl-carrier-protein] reductase (n-C12:0) (3OAR120), EC 2.3.1.86
   3-Oxododecanoyl-[acyl-carrier protein] + H+ + NADPH <=> (R)-3-Hydroxydodecanoyl-[acyl-carrier protein] + NADP+  (cytosol)
   Genes: WP_019012903.1 or WP_019014048.1 or WP_019014684.1 or WP_019014937.1 or WP_019015289.1 or WP_019016239.1

18. 3-hydroxyacyl-[acyl-carrier-protein] dehydratase (n-C12:0) (3HAD120), EC 4.2.1.59
   (R)-3-Hydroxydodecanoyl-[acyl-carrier protein] => H2O + Trans-Dodec-2-enoyl-[acyl-carrier protein]  (cytosol)
   Genes: WP_019014311.1

19. Enoyl-[acyl-carrier-protein] reductase (NADH) (n-C12:0) (EAR120x), EC 2.3.1.-
   H+ + NADH + Trans-Dodec-2-enoyl-[acyl-carrier protein] => Dodecanoyl-ACP (n-C12:0ACP) + NAD+  (cytosol)
   Genes: WP_019015331.1 or WP_019016332.1

20. 3-oxoacyl-[acyl-carrier-protein] synthase (n-C14:0) (3OAS140), EC 2.3.1.86
   Dodecanoyl-ACP (n-C12:0ACP) + H+ + Malonyl-[acyl-carrier protein] => 3-Oxotetradecanoyl-[acyl-carrier protein] + Acyl carrier protein + CO2  (cytosol)
   Genes: WP_019015291.1

21. 3-oxoacyl-[acyl-carrier-protein] reductase (n-C14:0) (3OAR140), EC 2.3.1.86
   3-Oxotetradecanoyl-[acyl-carrier protein] + H+ + NADPH <=> (R)-3-Hydroxytetradecanoyl-[acyl-carrier protein] + NADP+  (cytosol)
   Genes: WP_019012903.1 or WP_019014048.1 or WP_019014684.1 or WP_019014937.1 or WP_019015289.1 or WP_019016239.1

22. 3-hydroxyacyl-[acyl-carrier-protein] dehydratase (n-C14:0) (3HAD140), EC 4.2.1.59
   (R)-3-Hydroxytetradecanoyl-[acyl-carrier protein] => H2O + Trans-Tetradec-2-enoyl-[acyl-carrier protein]  (cytosol)
   Genes: WP_019014311.1

23. Enoyl-[acyl-carrier-protein] reductase (NADH) (n-C14:0) (EAR140x), EC 2.3.1.-
   H+ + NADH + Trans-Tetradec-2-enoyl-[acyl-carrier protein] => Myristoyl-ACP (n-C14:0ACP) + NAD+  (cytosol)
   Genes: WP_019015331.1 or WP_019016332.1

24. 3-oxoacyl-[acyl-carrier-protein] synthase (n-C16:0) (3OAS160), EC 2.3.1.86
   H+ + Malonyl-[acyl-carrier protein] + Myristoyl-ACP (n-C14:0ACP) => 3-Oxohexadecanoyl-[acyl-carrier protein] + Acyl carrier protein + CO2  (cytosol)
   Genes: WP_019015291.1

25. 3-oxoacyl-[acyl-carrier-protein] reductase (n-C16:0) (3OAR160), EC 2.3.1.86
   3-Oxohexadecanoyl-[acyl-carrier protein] + H+ + NADPH <=> R-3-hydroxypalmitoyl-[acyl-carrier protein] + NADP+  (cytosol)
   Genes: WP_019012903.1 or WP_019014048.1 or WP_019014684.1 or WP_019014937.1 or WP_019015289.1 or WP_019016239.1

26. 3-hydroxyacyl-[acyl-carrier-protein] dehydratase (n-C16:0) (3HAD160), EC 4.2.1.59
   R-3-hydroxypalmitoyl-[acyl-carrier protein] => H2O + Trans-Hexadec-2-enoyl-[acyl-carrier protein]  (cytosol)
   Genes: WP_019014311.1

27. Enoyl-[acyl-carrier-protein] reductase (NADH) (n-C16:0) (EAR160x), EC 1.3.1.9
   H+ + NADH + Trans-Hexadec-2-enoyl-[acyl-carrier protein] => NAD+ + Palmitoyl-ACP (n-C16:0ACP)  (cytosol)
   Genes: WP_019015331.1 or WP_019016332.1

28. 3-oxoacyl-[acyl-carrier-protein] synthase (n-C18:0) (3OAS180), EC 2.3.1.41
   H+ + Malonyl-[acyl-carrier protein] + Palmitoyl-ACP (n-C16:0ACP) => 3-Oxooctadecanoyl-[acyl-carrier protein] + Acyl carrier protein + CO2  (cytosol)
   Genes: WP_019015291.1

29. 3-oxoacyl-[acyl-carrier-protein] reductase (n-C18:0) (3OAR180), EC 1.1.1.100
   3-Oxooctadecanoyl-[acyl-carrier protein] + H+ + NADPH <=> (R)-3-Hydroxyoctadecanoyl-[acyl-carrier protein] + NADP+  (cytosol)
   Genes: WP_019012903.1 or WP_019014048.1 or WP_019014684.1 or WP_019014937.1 or WP_019015289.1 or WP_019016239.1

30. 3-hydroxyacyl-[acyl-carrier-protein] dehydratase (n-C18:0) (3HAD180), EC 4.2.1.61
   (R)-3-Hydroxyoctadecanoyl-[acyl-carrier protein] => H2O + Trans-octadec-2-enoyl-[acyl-carrier protein]  (cytosol)
   Genes: WP_019014311.1

31. Enoyl-[acyl-carrier-protein] reductase (NADH) (n-C18:0) (EAR180x), EC 1.3.1.9
   H+ + NADH + Trans-octadec-2-enoyl-[acyl-carrier protein] => NAD+ + Octadecanoyl-ACP (n-C18:0ACP)  (cytosol)
   Genes: WP_019015331.1 or WP_019016332.1

32. Enoyl-[acyl-carrier-protein] reductase (NADPH) (n-C18:0) (EAR180y), EC 1.3.1.10
   H+ + NADPH + Trans-octadec-2-enoyl-[acyl-carrier protein] => NADP+ + Octadecanoyl-ACP (n-C18:0ACP)  (cytosol)
   Genes: WP_019015331.1

33. Acyl-[acyl-carrier-protein] synthetase (n-C14:0) (AACPS1), EC 6.2.1.20
   Acyl carrier protein + ATP + Tetradecanoate (n-C14:0) => AMP + Myristoyl-ACP (n-C14:0ACP) + Diphosphate  (cytosol)
   Genes: WP_019014153.1

34. Acyl-[acyl-carrier-protein] synthetase  (n-C14:1) (AACPS2), EC 6.2.1.20
   Acyl carrier protein + ATP + Tetradecenoate (n-C14:1) => AMP + Diphosphate + Cis-tetradec-7-enoyl-[acyl-carrier protein] (n-C14:1)  (cytosol)
   Genes: WP_019014153.1

35. 3-oxoacyl-[acyl-carrier-protein] synthase (n-C16:1) (3OAS161), EC 2.3.1.41
   H+ + Malonyl-[acyl-carrier protein] + Cis-tetradec-7-enoyl-[acyl-carrier protein] (n-C14:1) => 3-oxo-cis-palm-9-eoyl-[acyl-carrier protein] + Acyl carrier protein + CO2  (cytosol)
   Genes: WP_019015291.1

36. 3-oxoacyl-[acyl-carrier-protein] reductase (n-C16:1) (3OAR161), EC 1.1.1.100
   3-oxo-cis-palm-9-eoyl-[acyl-carrier protein] + H+ + NADPH => (R)-3-hydroxy-cis-palm-9-eoyl-[acyl-carrier protein] + NADP+  (cytosol)
   Genes: WP_019012903.1 or WP_019014048.1 or WP_019014684.1 or WP_019014937.1 or WP_019015289.1 or WP_019016239.1

37. 3-hydroxyacyl-[acyl-carrier-protein] dehydratase (n-C16:1) (3HAD161), EC 4.2.1.61
   (R)-3-hydroxy-cis-palm-9-eoyl-[acyl-carrier protein] => H2O + Trans-3-cis-9-palmitoleoyl-[acyl-carrier protein]  (cytosol)
   Genes: WP_019014311.1

38. Enoyl-[acyl-carrier-protein] reductase (NADH) (n-C16:1) (EAR161x), EC 1.3.1.9
   H+ + NADH + Trans-3-cis-9-palmitoleoyl-[acyl-carrier protein] => Cis-hexadec-9-enoyl-[acyl-carrier protein] (n-C16:1) + NAD+  (cytosol)
   Genes: WP_019015331.1 or WP_019016332.1

39. 3-oxoacyl-[acyl-carrier-protein] synthase (n-C18:1) (3OAS181), EC 2.3.1.179
   H+ + Cis-hexadec-9-enoyl-[acyl-carrier protein] (n-C16:1) + Malonyl-[acyl-carrier protein] => 3-oxo-cis-vacc-11-enoyl-[acyl-carrier protein] + Acyl carrier protein + CO2  (cytosol)
   Genes: WP_019015291.1

40. 3-oxoacyl-[acyl-carrier-protein] reductase (n-C18:1) (3OAR181), EC 1.1.1.100
   3-oxo-cis-vacc-11-enoyl-[acyl-carrier protein] + H+ + NADPH => (R)-3-hydroxy-cis-vacc-11-enoyl-[acyl-carrier protein] + NADP+  (cytosol)
   Genes: WP_019012903.1 or WP_019014048.1 or WP_019014684.1 or WP_019014937.1 or WP_019015289.1 or WP_019016239.1

41. 3-hydroxyacyl-[acyl-carrier-protein] dehydratase (n-C18:1) (3HAD181), EC 4.2.1.61
   (R)-3-hydroxy-cis-vacc-11-enoyl-[acyl-carrier protein] => H2O + Trans-3-cis-11-vacceoyl-[acyl-carrier protein]  (cytosol)
   Genes: WP_019014311.1

42. Enoyl-[acyl-carrier-protein] reductase (NADH) (n-C18:1) (EAR181x), EC 1.3.1.9
   H+ + NADH + Trans-3-cis-11-vacceoyl-[acyl-carrier protein] => NAD+ + Cis-octadec-11-enoyl-[acyl-carrier protein] (n-C18:1)  (cytosol)
   Genes: WP_019015331.1 or WP_019016332.1

43. Enoyl-[acyl-carrier-protein] reductase (NADPH) (n-C18:1) (EAR181y), EC 1.3.1.10
   H+ + NADPH + Trans-3-cis-11-vacceoyl-[acyl-carrier protein] => NADP+ + Cis-octadec-11-enoyl-[acyl-carrier protein] (n-C18:1)  (cytosol)
   Genes: WP_019015331.1

44. Acyl-[acyl-carrier-protein] synthetase  (n-C16:0) (AACPS3), EC 6.2.1.20
   Acyl carrier protein + ATP + Hexadecanoate (n-C16:0) => AMP + Palmitoyl-ACP (n-C16:0ACP) + Diphosphate  (cytosol)
   Genes: WP_019014153.1

45. Acyl-[acyl-carrier-protein] synthetase  (n-C16:1) (AACPS4)
   Acyl carrier protein + ATP + Hexadecenoate (n-C16:1) => AMP + Cis-hexadec-9-enoyl-[acyl-carrier protein] (n-C16:1) + Diphosphate  (cytosol)
   Genes: WP_019014153.1

46. Acyl-[acyl-carrier-protein] synthetase  (n-C18:1) (AACPS5)
   Acyl carrier protein + ATP + Octadecenoate (n-C18:1) => AMP + Cis-octadec-11-enoyl-[acyl-carrier protein] (n-C18:1) + Diphosphate  (cytosol)
   Genes: WP_019014153.1

47. Acyl-[acyl-carrier-protein] synthetase  (n-C18:0) (AACPS6), EC 6.2.1.20
   Acyl carrier protein + ATP + Octadecanoate (n-C18:0) => AMP + Octadecanoyl-ACP (n-C18:0ACP) + Diphosphate  (cytosol)
   Genes: WP_019014153.1

48. Acyl-[acyl-carrier-protein] synthetase  (n-C12:0) (AACPS7), EC 6.2.1.
   Acyl carrier protein + ATP + Dodecanoate (n-C12:0) => AMP + Dodecanoyl-ACP (n-C12:0ACP) + Diphosphate  (cytosol)
   Genes: WP_019014153.1

49. Acyl-[acyl-carrier-protein] synthetase  (n-C10:0) (AACPS8), EC 6.2.1.20
   Acyl carrier protein + ATP + Decanoate (n-C10:0) => AMP + Decanoyl-ACP (n-C10:0ACP) + Diphosphate  (cytosol)
   Genes: WP_019014153.1

50. Fatty-acyl-ACP hydrolase (FA100ACPHi), EC 3.1.2.21
   Decanoyl-ACP (n-C10:0ACP) + H2O => Acyl carrier protein + Decanoate (n-C10:0) + H+  (cytosol)

51. Acyl-[acyl-carrier-protein] synthetase  (n-C8:0) (AACPS9), EC 6.2.1.
   Acyl carrier protein + ATP + Octanoate (n-C8:0) => AMP + Octanoyl-ACP (n-C8:0ACP) + Diphosphate  (cytosol)
   Genes: WP_019014153.1

52. Enoyl-[acyl-carrier-protein] reductase (NADPH) (n-C16:1) (EAR161y), EC 1.3.1.10
   H+ + NADPH + Trans-3-cis-9-palmitoleoyl-[acyl-carrier protein] => Cis-hexadec-9-enoyl-[acyl-carrier protein] (n-C16:1) + NADP+  (cytosol)
   Genes: WP_019015331.1

53. Enoyl-[acyl-carrier-protein] reductase (NADPH) (n-C16:0) (EAR160y), EC 1.3.1.10
   H+ + NADPH + Trans-Hexadec-2-enoyl-[acyl-carrier protein] => NADP+ + Palmitoyl-ACP (n-C16:0ACP)  (cytosol)
   Genes: WP_019015331.1

54. Enoyl-[acyl-carrier-protein] reductase (NADPH) (n-C14:0) (EAR140y), EC 2.3.1.86
   H+ + NADPH + Trans-Tetradec-2-enoyl-[acyl-carrier protein] => Myristoyl-ACP (n-C14:0ACP) + NADP+  (cytosol)
   Genes: WP_019015331.1

55. Enoyl-[acyl-carrier-protein] reductase (NADPH) (n-C12:0) (EAR120y), EC 2.3.1.86
   H+ + NADPH + Trans-Dodec-2-enoyl-[acyl-carrier protein] => Dodecanoyl-ACP (n-C12:0ACP) + NADP+  (cytosol)
   Genes: WP_019015331.1

56. Enoyl-[acyl-carrier-protein] reductase (NADPH) (n-C10:0) (EAR100y), EC 2.3.1.86
   H+ + NADPH + Trans-Dec-2-enoyl-[acyl-carrier protein] => Decanoyl-ACP (n-C10:0ACP) + NADP+  (cytosol)
   Genes: WP_019015331.1

57. Trans-2-decenoyl-ACP isomerase (T2DECAI)
   Trans-Dec-2-enoyl-[acyl-carrier protein] <=> Cis-dec-3-enoyl-[acyl-carrier protein] (n-C10:1)  (cytosol)
   Genes: WP_019014311.1

58. 3-oxoacyl-[acyl-carrier-protein] synthase (n-C12:1) (3OAS121), EC 2.3.1.41
   Cis-dec-3-enoyl-[acyl-carrier protein] (n-C10:1) + H+ + Malonyl-[acyl-carrier protein] => 3-oxo-cis-dodec-5-enoyl-[acyl-carrier protein] + Acyl carrier protein + CO2  (cytosol)
   Genes: WP_019015291.1

59. 3-oxoacyl-[acyl-carrier-protein] reductase (n-C12:1) (3OAR121), EC 1.1.1.100
   3-oxo-cis-dodec-5-enoyl-[acyl-carrier protein] + H+ + NADPH => (R)-3-hydroxy-cis-dodec-5-enoyl-[acyl-carrier protein] + NADP+  (cytosol)
   Genes: WP_019012903.1 or WP_019014048.1 or WP_019014684.1 or WP_019014937.1 or WP_019015289.1 or WP_019016239.1

60. 3-hydroxyacyl-[acyl-carrier-protein] dehydratase (n-C12:1) (3HAD121), EC 4.2.1.61
   (R)-3-hydroxy-cis-dodec-5-enoyl-[acyl-carrier protein] => H2O + Trans-3-cis-5-dodecenoyl-[acyl-carrier protein]  (cytosol)
   Genes: WP_019014311.1

61. Enoyl-[acyl-carrier-protein] reductase (NADH) (n-C12:1) (EAR121x), EC 1.3.1.9
   H+ + NADH + Trans-3-cis-5-dodecenoyl-[acyl-carrier protein] => Cis-dodec-5-enoyl-[acyl-carrier protein] (n-C12:1) + NAD+  (cytosol)
   Genes: WP_019015331.1 or WP_019016332.1

62. 3-oxoacyl-[acyl-carrier-protein] synthase (n-C14:1) (3OAS141), EC 2.3.1.41
   Cis-dodec-5-enoyl-[acyl-carrier protein] (n-C12:1) + H+ + Malonyl-[acyl-carrier protein] => 3-oxo-cis-myristol-7-eoyl-[acyl-carrier protein] + Acyl carrier protein + CO2  (cytosol)
   Genes: WP_019015291.1

63. 3-oxoacyl-[acyl-carrier-protein] reductase (n-C14:1) (3OAR141), EC 1.1.1.100
   3-oxo-cis-myristol-7-eoyl-[acyl-carrier protein] + H+ + NADPH => (R)-3-hydroxy-cis-myristol-7-eoyl-[acyl-carrier protein] + NADP+  (cytosol)
   Genes: WP_019012903.1 or WP_019014048.1 or WP_019014684.1 or WP_019014937.1 or WP_019015289.1 or WP_019016239.1

64. 3-hydroxyacyl-[acyl-carrier-protein] dehydratase (n-C14:1) (3HAD141), EC 4.2.1.61
   (R)-3-hydroxy-cis-myristol-7-eoyl-[acyl-carrier protein] => H2O + Trans-3-cis-7-myristoleoyl-[acyl-carrier protein]  (cytosol)
   Genes: WP_019014311.1

65. Enoyl-[acyl-carrier-protein] reductase (NADH) (n-C14:1) (EAR141x), EC 1.3.1.9
   H+ + NADH + Trans-3-cis-7-myristoleoyl-[acyl-carrier protein] => NAD+ + Cis-tetradec-7-enoyl-[acyl-carrier protein] (n-C14:1)  (cytosol)
   Genes: WP_019015331.1 or WP_019016332.1

66. Enoyl-[acyl-carrier-protein] reductase (NADPH) (n-C14:1) (EAR141y), EC 1.3.1.10
   H+ + NADPH + Trans-3-cis-7-myristoleoyl-[acyl-carrier protein] => NADP+ + Cis-tetradec-7-enoyl-[acyl-carrier protein] (n-C14:1)  (cytosol)
   Genes: WP_019015331.1

67. Enoyl-[acyl-carrier-protein] reductase (NADPH) (n-C12:1) (EAR121y), EC 1.3.1.10
   H+ + NADPH + Trans-3-cis-5-dodecenoyl-[acyl-carrier protein] => Cis-dodec-5-enoyl-[acyl-carrier protein] (n-C12:1) + NADP+  (cytosol)
   Genes: WP_019015331.1

68. Enoyl-[acyl-carrier-protein] reductase (NADPH) (n-C8:0) (EAR80y), EC 2.3.1.86
   H+ + NADPH + Trans-Oct-2-enoyl-[acyl-carrier protein] => NADP+ + Octanoyl-ACP (n-C8:0ACP)  (cytosol)
   Genes: WP_019015331.1

69. Enoyl-[acyl-carrier-protein] reductase (NADPH) (n-C6:0) (EAR60y), EC 2.3.1.86
   H+ + NADPH + Trans-Hex-2-enoyl-[acyl-carrier protein] => Hexanoyl-ACP (n-C6:0ACP) + NADP+  (cytosol)
   Genes: WP_019015331.1

70. Enoyl-[acyl-carrier-protein] reductase (NADPH) (n-C4:0) (EAR40y), EC 2.3.1.86
   But-2-enoyl-[acyl-carrier protein] + H+ + NADPH => Butyryl-ACP (n-C4:0ACP) + NADP+  (cytosol)
   Genes: WP_019015331.1

71. D-alanine-D-alanine ligase (reversible) (ALAALAr), EC 6.3.2.4
   2 D-Alanine + ATP <=> ADP + D-Alanyl-D-alanine + H+ + Phosphate  (cytosol)
   Genes: WP_019014919.1 or WP_035574901.1 or WP_084596425.1

72. UDP-N-acetylmuramoyl-L-alanyl-D-glutamyl-meso-2,6-diaminopimeloyl-D-alanyl-D-alanine synthetase (UGMDDS), EC 6.3.2.10
   D-Alanyl-D-alanine + ATP + UDP-N-acetylmuramoyl-L-alanyl-D-gamma-glutamyl-meso-2,6-diaminopimelate => ADP + H+ + Phosphate + UDP-N-acetylmuramoyl-L-alanyl-D-glutamyl-meso-2,6-diaminopimeloyl-D-alanyl-D-alanine  (cytosol)
   Genes: WP_019014926.1

73. Phospho-N-acetylmuramoyl-pentapeptide-transferase (meso-2,6-diaminopimelate) (PAPPT3), EC 2.7.8.13
   Undecaprenyl phosphate + UDP-N-acetylmuramoyl-L-alanyl-D-glutamyl-meso-2,6-diaminopimeloyl-D-alanyl-D-alanine => Undecaprenyl-diphospho-N-acetylmuramoyl-L-alanyl-D-glutamyl-meso-2,6-diaminopimeloyl-D-alanyl-D-alanine + UMP  (cytosol)
   Genes: WP_019014925.1

74. UDP-N-acetylglucosamine-N-acetylmuramyl-(pentapeptide)pyrophosphoryl-undecaprenol N-acetylglucosamine transferase (UAGPT3), EC 2.4.1.227
   UDP-N-acetyl-D-glucosamine + Undecaprenyl-diphospho-N-acetylmuramoyl-L-alanyl-D-glutamyl-meso-2,6-diaminopimeloyl-D-alanyl-D-alanine => H+ + Undecaprenyl-diphospho-N-acetylmuramoyl-(N-acetylglucosamine)-L-ala-D-glu-meso-2,6-diaminopimeloyl-D-ala-D-ala + UDP  (cytosol)
   Genes: WP_019014922.1

75. Ethanolamine ammonia-lyase (ETHAAL), EC 4.3.1.7
   Ethanolamine => Acetaldehyde + Ammonium  (cytosol)
   Genes: WP_019013447.1 and WP_019013448.1

76. Fatty-acid-CoA ligase (decanoate transport via vectoral Co-A coupling) (FACOAL100t2pp)
   ATP [cytosol] + CoA [cytosol] + Decanoate (n-C10:0) [periplasm] + H+ [periplasm] => AMP [cytosol] + Decanoyl-CoA (n-C10:0CoA) [cytosol] + H+ [cytosol] + Diphosphate [cytosol]
   Genes: WP_019012920.1 or WP_019013835.1 or WP_019014068.1 or WP_051089318.1

77. Fatty-acid-CoA thioesterase (decanoate) (FACOAE100), EC 3.1.2.2
   Decanoyl-CoA (n-C10:0CoA) + H2O => CoA + Decanoate (n-C10:0) + H+  (cytosol)

78. Fatty-acid-CoA ligase (dodecanoate transport via vectoral Co-A coupling) (FACOAL120t2pp)
   ATP [cytosol] + CoA [cytosol] + Dodecanoate (n-C12:0) [periplasm] + H+ [periplasm] => AMP [cytosol] + Dodecanoyl-CoA (n-C12:0CoA) [cytosol] + H+ [cytosol] + Diphosphate [cytosol]
   Genes: WP_019012920.1 or WP_019013835.1 or WP_019014068.1 or WP_051089318.1

79. Fatty-acid-CoA thioesterase (dodecanoate) (FACOAE120), EC 3.1.2.2
   Dodecanoyl-CoA (n-C12:0CoA) + H2O => CoA + Dodecanoate (n-C12:0) + H+  (cytosol)

80. Fatty-acid-CoA ligase (tetradecanoate transport via vectoral Co-A coupling) (FACOAL140t2pp)
   ATP [cytosol] + CoA [cytosol] + H+ [periplasm] + Tetradecanoate (n-C14:0) [periplasm] => AMP [cytosol] + H+ [cytosol] + Diphosphate [cytosol] + Tetradecanoyl-CoA (n-C14:0CoA) [cytosol]
   Genes: WP_019012920.1 or WP_019013835.1 or WP_019014068.1 or WP_051089318.1

81. Fatty-acid-CoA thioesterase (tetradecanoate) (FACOAE140), EC 3.1.2.2
   H2O + Tetradecanoyl-CoA (n-C14:0CoA) => CoA + H+ + Tetradecanoate (n-C14:0)  (cytosol)
   Genes: WP_019016638.1

82. Fatty-acid-CoA ligase (tetradecenoate transport via vectoral Co-A coupling) (FACOAL141t2pp)
   ATP [cytosol] + CoA [cytosol] + H+ [periplasm] + Tetradecenoate (n-C14:1) [periplasm] => AMP [cytosol] + H+ [cytosol] + Diphosphate [cytosol] + Tetradecenoyl-CoA (n-C14:1CoA) [cytosol]
   Genes: WP_019012920.1 or WP_019013835.1 or WP_019014068.1

83. Fatty-acid-CoA thioesterase (tetradecenoate) (FACOAE141)
   H2O + Tetradecenoyl-CoA (n-C14:1CoA) => CoA + H+ + Tetradecenoate (n-C14:1)  (cytosol)

84. Fatty-acid-CoA ligase (hexadecanoate transport via vectoral Co-A coupling) (FACOAL160t2pp)
   ATP [cytosol] + CoA [cytosol] + H+ [periplasm] + Hexadecanoate (n-C16:0) [periplasm] => AMP [cytosol] + H+ [cytosol] + Palmitoyl-CoA (n-C16:0CoA) [cytosol] + Diphosphate [cytosol]
   Genes: WP_019012920.1 or WP_019013835.1 or WP_019014068.1 or WP_051089318.1

85. Fatty-acid-CoA thioesterase (hexadecanoate) (FACOAE160), EC 3.1.2.22
   H2O + Palmitoyl-CoA (n-C16:0CoA) => CoA + H+ + Hexadecanoate (n-C16:0)  (cytosol)
   Genes: WP_019016638.1

86. Fatty-acid-CoA ligase (hexadecenoate transport via vectoral Co-A coupling) (FACOAL161t2pp)
   ATP [cytosol] + CoA [cytosol] + H+ [periplasm] + Hexadecenoate (n-C16:1) [periplasm] => AMP [cytosol] + H+ [cytosol] + Hexadecenoyl-CoA (n-C16:1CoA) [cytosol] + Diphosphate [cytosol]
   Genes: WP_019012920.1 or WP_019013835.1 or WP_019014068.1

87. Fatty-acid-CoA thioesterase (hexadecenoate) (FACOAE161)
   H2O + Hexadecenoyl-CoA (n-C16:1CoA) => CoA + H+ + Hexadecenoate (n-C16:1)  (cytosol)
   Genes: WP_019016638.1

88. Fatty-acid-CoA ligase (octadecanoate transport via vectoral Co-A coupling) (FACOAL180t2pp)
   ATP [cytosol] + CoA [cytosol] + H+ [periplasm] + Octadecanoate (n-C18:0) [periplasm] => AMP [cytosol] + H+ [cytosol] + Diphosphate [cytosol] + Stearoyl-CoA (n-C18:0CoA) [cytosol]
   Genes: WP_019012920.1 or WP_019013835.1 or WP_019014068.1

89. Fatty-acid-CoA ligase (octadecenoate transport via vectoral Co-A coupling) (FACOAL181t2pp)
   ATP [cytosol] + CoA [cytosol] + H+ [periplasm] + Octadecenoate (n-C18:1) [periplasm] => AMP [cytosol] + H+ [cytosol] + Octadecenoyl-CoA (n-C18:1CoA) [cytosol] + Diphosphate [cytosol]
   Genes: WP_019012920.1 or WP_019013835.1 or WP_019014068.1

90. Fatty-acid-CoA thioesterase (octadecenoate) (FACOAE181)
   H2O + Octadecenoyl-CoA (n-C18:1CoA) => CoA + H+ + Octadecenoate (n-C18:1)  (cytosol)

91. Fatty-acid-CoA ligase (hexanoate transport via vectoral Co-A coupling) (FACOAL60t2pp)
   ATP [cytosol] + CoA [cytosol] + H+ [periplasm] + Hexanoate (n-C6:0) [periplasm] => AMP [cytosol] + H+ [cytosol] + Hexanoyl-CoA (n-C6:0CoA) [cytosol] + Diphosphate [cytosol]
   Genes: WP_019012920.1 or WP_019013835.1 or WP_019014068.1 or WP_051089318.1

92. Fatty-acid-CoA ligase (octanoate transport via vectoral Co-A coupling) (FACOAL80t2pp)
   ATP [cytosol] + CoA [cytosol] + H+ [periplasm] + Octanoate (n-C8:0) [periplasm] => AMP [cytosol] + H+ [cytosol] + Octanoyl-CoA (n-C8:0CoA) [cytosol] + Diphosphate [cytosol]
   Genes: WP_019012920.1 or WP_019013835.1 or WP_019014068.1 or WP_051089318.1

93. Fatty-acid-CoA thioesterase (octanoate) (FACOAE80)
   H2O + Octanoyl-CoA (n-C8:0CoA) => CoA + H+ + Octanoate (n-C8:0)  (cytosol)

94. Glucosamine-1-phosphate N-acetyltransferase (G1PACT), EC 2.3.1.157
   Acetyl-CoA + D-Glucosamine 1-phosphate => N-Acetyl-D-glucosamine 1-phosphate + CoA + H+  (cytosol)
   Genes: WP_019015207.1 or WP_019016435.1

95. UDP-N-acetylglucosamine diphosphorylase (UAGDP), EC 2.7.7.23
   N-Acetyl-D-glucosamine 1-phosphate + H+ + UTP => Diphosphate + UDP-N-acetyl-D-glucosamine  (cytosol)
   Genes: WP_019015207.1 or WP_019016435.1

96. UDP-N-acetylglucosamine 1-carboxyvinyltransferase (UAGCVT), EC 2.5.1.7
   Phosphoenolpyruvate + UDP-N-acetyl-D-glucosamine => Phosphate + UDP-N-acetyl-3-O-(1-carboxyvinyl)-D-glucosamine  (cytosol)
   Genes: WP_019015394.1

97. UDP-N-acetylenolpyruvoylglucosamine reductase (UAPGR), EC 1.3.1.98
   H+ + NADPH + UDP-N-acetyl-3-O-(1-carboxyvinyl)-D-glucosamine => NADP+ + UDP-N-acetylmuramate  (cytosol)
   Genes: WP_019014920.1

98. UDP-N-acetylmuramoyl-L-alanine synthetase (UAMAS), EC 6.3.2.8
   L-Alanine + ATP + UDP-N-acetylmuramate => ADP + H+ + Phosphate + UDP-N-acetylmuramoyl-L-alanine  (cytosol)
   Genes: WP_019014921.1

99. UDP-N-acetylmuramoyl-L-alanyl-D-glutamate synthetase (UAMAGS), EC 6.3.2.9
   ATP + D-Glutamate + UDP-N-acetylmuramoyl-L-alanine => ADP + H+ + Phosphate + UDP-N-acetylmuramoyl-L-alanyl-D-glutamate  (cytosol)
   Genes: WP_019014924.1

100. UDP-N-acetylmuramoyl-L-alanyl-D-glutamyl-meso-2,6-diaminopimelate synthetase (UAAGDS), EC 6.3.2.13
   Meso-2,6-Diaminoheptanedioate + ATP + UDP-N-acetylmuramoyl-L-alanyl-D-glutamate => ADP + H+ + Phosphate + UDP-N-acetylmuramoyl-L-alanyl-D-gamma-glutamyl-meso-2,6-diaminopimelate  (cytosol)
   Genes: WP_019014927.1

101. Alpha-D-glucose cytidylyltransferase (G1PCTYT), EC 2.7.7.33
   CTP + D-Glucose 1-phosphate + H+ <=> Diphosphate + CDP-glucose  (cytosol)

102. CDP glucose 4 6 dehydratase (CDPGLC46DH), EC 4.2.1.45
   CDP-glucose => H2O + CDP-4-dehydro-6-deoxy-D-glucose  (cytosol)

103. CDP 4 dehydro 6 deoxyglucose reductase (CDP4D6DGLCRx)
   H+ + NADH + CDP-4-dehydro-6-deoxy-D-glucose => H2O + NAD+ + CDP-4-dehydro-3-6-dideoxy-D-glucose  (cytosol)

104. CDP abequose synthase (CDPABEQS)
   H+ + NADH + CDP-4-dehydro-3-6-dideoxy-D-glucose => NAD+ + CDP-abequose  (cytosol)

105. Glucose-1-phosphate thymidylyltransferase (G1PTT), EC 2.7.7.24
   DTTP + D-Glucose 1-phosphate + H+ => DTDPglucose + Diphosphate  (cytosol)
   Genes: WP_019012910.1 or WP_019013880.1

106. DTDPglucose 4,6-dehydratase (TDPGDH), EC 4.2.1.46
   DTDPglucose => DTDP-4-dehydro-6-deoxy-D-glucose + H2O  (cytosol)
   Genes: WP_019012911.1 or WP_019013879.1

107. DTDP-4-dehydrorhamnose 3,5-epimerase (TDPDRE), EC 5.1.3.13
   DTDP-4-dehydro-6-deoxy-D-glucose => DTDP-4-dehydro-6-deoxy-L-mannose  (cytosol)
   Genes: WP_084596332.1

108. DTDP-4-dehydrorhamnose reductase (TDPDRR), EC 1.1.1.133
   DTDP-4-dehydro-6-deoxy-L-mannose + H+ + NADPH => DTDP-L-rhamnose + NADP+  (cytosol)

109. UTP-glucose-1-phosphate uridylyltransferase (irreversible) (GALUi), EC 2.7.7.9
   D-Glucose 1-phosphate + H+ + UTP => Diphosphate + UDPglucose  (cytosol)
   Genes: WP_019014710.1 or WP_084596496.1

110. UDPglucose 6-dehydrogenase (UDPGD), EC 1.1.1.22
   H2O + 2 NAD+ + UDPglucose => 3 H+ + 2 NADH + UDP-D-glucuronate  (cytosol)
   Genes: WP_019012967.1 or WP_019014429.1

111. Glutamine-fructose-6-phosphate transaminase (GF6PTA), EC 2.6.1.16
   D-Fructose 6-phosphate + L-Glutamine => D-Glucosamine 6-phosphate + L-Glutamate  (cytosol)
   Genes: WP_019015208.1

112. Phosphoglucosamine mutase (PGAMT), EC 5.4.2.10
   D-Glucosamine 1-phosphate <=> D-Glucosamine 6-phosphate  (cytosol)
   Genes: WP_019012583.1

113. Mannose-1-phosphate guanylyltransferase (GDP) (MAN1PT2), EC 2.7.7.22
   GDP + H+ + D-Mannose 1-phosphate => GDP-D-mannose + Phosphate  (cytosol)
   Genes: WP_019012755.1

114. Murein D,D-carboxypeptidase (murein5px4p) (periplasm) (MDDCP1ex), EC 3.4.16.4
   H2O + Two disacharide linked murein units, pentapeptide crosslinked tetrapeptide (A2pm->D-ala) (middle of chain) => D-Alanine + Two disacharide linked murein units, tetrapeptide corsslinked tetrapeptide (A2pm->D-ala) (middle of chain)  (extracellular space)
   Genes: WP_019013731.1

115. Murein D,D-carboxypeptidase (murein5px4px4p) (periplasm) (MDDCP2ex), EC 3.4.16.4
   H2O + Three disacharide linked murein units (pentapeptide crosslinked tetrapeptide (A2pm->D-ala) tetrapeptide corsslinked tetrapeptide (A2pm->D-ala)) (middle of chain) => D-Alanine + Three disacharide linked murein units (tetrapeptide crosslinked tetrapeptide (A2pm->D-ala) & tetrapeptide corsslinked tetrapeptide (A2pm->D-ala)) (middle of chain)  (extracellular space)
   Genes: WP_019013731.1

116. Murein D,D-carboxypeptidase (murein5p5p) (periplasm) (MDDCP3ex), EC 3.4.16.4
   H2O + Two linked disacharide pentapeptide murein units (uncrosslinked, middle of chain) => D-Alanine + Two linked disacharide pentapeptide and tetrapeptide murein units (uncrosslinked, middle of chain)  (extracellular space)
   Genes: WP_019013731.1

117. Murein D,D-carboxypeptidase (murein5p4p) (periplasm) (MDDCP4ex), EC 3.4.16.4
   H2O + Two linked disacharide pentapeptide and tetrapeptide murein units (uncrosslinked, middle of chain) => D-Alanine + Two linked disacharide tetrapeptide murein units (uncrosslinked, middle of chain)  (extracellular space)
   Genes: WP_019013731.1

118. Murein D,D-carboxypeptidase (murein5p3p) (periplasm) (MDDCP5ex), EC 3.4.16.4
   H2O + Two linked disacharide pentapeptide and tripeptide murein units (uncrosslinked, middle of chain) => D-Alanine + Two linked disacharide tetrapeptide and tripeptide murein units (uncrosslinked, middle of chain)  (extracellular space)
   Genes: WP_019013731.1

119. Myo-inositol 1-phosphatase (MI1PP), EC 3.1.3.25
   H2O + 1D-myo-Inositol 1-phosphate => Myo-Inositol + Phosphate  (cytosol)
   Genes: WP_019013306.1 or WP_019014378.1 or WP_019015822.1

120. O-antigen Acetyl-Transferase (OACT)
   Acetyl-CoA + Undecaprenyl diphosphate galactose-rhamnose-mannose-abequose => CoA + Undecaprenyl diphosphate galactose-rhamnose-mannose-abequose-acetyl  (cytosol)

121. Undecaprenyl-diphosphatase (UDCPDP)
   H2O + Undecaprenyl diphosphate => H+ + Phosphate + Undecaprenyl phosphate  (cytosol)
   Genes: WP_019016169.1

122. Undecaprenyl phosphate 4-amino-4-deoxy L-arabinose synthase (UPLA4NT)
   Undecaprenyl phosphate + Uridine 5''-diphospho-{beta}-4-deoxy-4-amino-L-arabinose => Undecaprenyl phosphate-4-amino-4-deoxy-L-arabinose + UDP  (cytosol)
   Genes: WP_019012855.1 or WP_019014509.1 or WP_026299329.1